Coenzyme metabolism > chlorophyll metabolism > chlorophyll biosynthesis > chlorophyllide a oxygenase (CAO)
Micromonas commoda, MapMan bin assignment (PLAZA 5.0)

Identifier: 7.13.1.6
Parent bin: Coenzyme metabolism > chlorophyll metabolism > chlorophyll biosynthesis

Genes assigned to this bin (1):
- MCO16G160
